Organism: Okibacterium fritillariae. Proteins placed by automatic annotation (unreviewed entries).

Sub-pathway: UDP-alpha-D-glucuronate from UDP-alpha-D-glucose
Step 1 of 1: UDP-glucose 6-dehydrogenase (EC 1.1.1.22). Genes: SAMN06309945_2080 (A0A1T5KAU4)
  UDP-alpha-D-glucose + 2 NAD(+) + H2O = UDP-alpha-D-glucuronate + 2 NADH + 3 H(+) [RHEA:23596]

Pathway: UDP-alpha-D-glucuronate biosynthesis (nucleotide-sugar biosynthesis) in Okibacterium fritillariae.
